RIG-I-like receptor signaling pathway - Paralichthys olivaceus (Japanese flounder)
KEGG pathway pov04622
Organism: Paralichthys olivaceus (Japanese flounder) (Eukaryotes > Animals > Fishes > other Teleostei)
Genes are placed on KEGG's reference pathway by orthology. The organism may not use every step.
Class: Organismal Systems > Immune system

Specific families of pattern recognition receptors are responsible for detecting viral pathogens and generating innate immune responses. Non-self RNA appearing in a cell as a result of intracellular viral replication is recognized by a family of cytosolic RNA helicases termed RIG-I-like receptors (RLRs). The RLR proteins include RIG-I, MDA5, and LGP2 and are expressed in both immune and nonimmune cells. Upon recognition of viral nucleic acids, RLRs recruit specific intracellular adaptor proteins to initiate signaling pathways that lead to the synthesis of type I interferon and other inflammatory cytokines, which are important for eliminating viruses.

Interactions and regulation (reference wiring, genes placed by orthology):
- Key: -> activation, -| inhibition, => induced expression, =| repressed expression, --- binding, -+- dissociation, ..> indirect effect, -/- lost interaction, ... state change.
- the complex of atg5 + atg12 --- mavs
- mavs --- traf3; tradd; traf2a/traf2b/109625941 [TRAF2]; traf6
- tradd --- traf3; tank; the complex of fadd + ripk1l
- traf3 --- tank
- traf2a/traf2b/109625941 [TRAF2] -> map3k7/109628158 [MAP3K7]
- map3k7/109628158 [MAP3K7] -> nfkb1/rela; mapk14a group (mapk14a, mapk11, mapk14b, mapk13, mapk12a, 109632715 [P38], 109630593 [P38]) (indirect effect)
- nfkb1/rela => 109642673 [IFNA]; cxcl8a/109634687 [IL8]; tnfa; il12a group (il12a, il12bb, il12ba, il12b2, 109638746 [IL12A]); 109624870 [CXCL10]/109639103 [CXCL10]
- sting1 --- mavs
- sike1 -| ikbke
- ddx3xa/ddx3xb --- tbk1
- pin1 --- irf3
- irf3 => 109642673 [IFNA]
- adar -| RNA
- dhx58 -> ifih1
- ifih1 -> mavs
- tkfc -| ifih1
- znfx1 -> mavs
- nlrx1 -| mavs
- otud5a -| traf3
- the complex of tank + azi2 + tbkbp1/109639928 [TBKBP1] -> ikbkg
- the complex of ikbke + tbk1 + ikbkg -> irf3; irf7 (phosphorylation)
- irf7 => 109642673 [IFNA]
- fadd -> casp8/casp10/109641073 [CASP8]
- casp8/casp10/109641073 [CASP8] -> the complex of 109629542 [IKBKA]/109644018 [IKBKA] + ikbkb + ikbkg (indirect effect)
- ikbkb -> nfkbiab/109632273 [NFKBIA] (phosphorylation)
- nfkbiab/109632273 [NFKBIA] -+- nfkb1/rela

Genes:
- ifih1 (109631067): interferon-induced helicase C domain-containing protein 1 [K12647; EC 5.6.2.6]
- znfx1 (109635374): NFX1-type zinc finger-containing protein 1 [K27391]
- mavs (109636497): pollen-specific leucine-rich repeat extensin-like protein 2 [K12648]
- dhx58 (109634039): probable ATP-dependent RNA helicase DHX58 [K12649; EC 5.6.2.6]
- traf3 (109642230): TNF receptor-associated factor 3 [K03174]
- tank (109631187): TRAF family member-associated NF-kappa-B activator [K12650]
- azi2 (109632256): 5-azacytidine-induced protein 2 isoform X1 [K12651]
- 109639928: TANK-binding kinase 1-binding protein 1-like [K12652]
- tbkbp1 (109644170): TANK-binding kinase 1-binding protein 1-like [K12652]
- ikbkg (109630748): NF-kappa-B essential modulator isoform X1 [K07210]
- tbk1 (109645317): serine/threonine-protein kinase TBK1 [K05410; EC 2.7.11.10]
- ikbke (109643466): inhibitor of nuclear factor kappa-B kinase subunit epsilon-like isoform X1 [K07211; EC 2.7.11.10]
- irf3 (109642328): interferon regulatory factor 3-like [K05411]
- irf7 (109624406): interferon regulatory factor 7 isoform X1 [K09447]
- 109642673: interferon alpha [K05414]
- tradd (109636771): tumor necrosis factor receptor type 1-associated DEATH domain protein [K03171]
- fadd (109625113): FAS-associated death domain protein [K02373]
- ripk1l (109645932): receptor-interacting serine/threonine-protein kinase 1 [K02861; EC 2.7.11.1]
- casp8 (109637364): caspase-8-like isoform X1 [K04398; EC 3.4.22.61]
- 109641073: caspase-8-like [K04398; EC 3.4.22.61]
- casp10 (109631024): caspase-8-like [K04398; EC 3.4.22.61]
- 109629542: inhibitor of nuclear factor kappa-B kinase subunit alpha-like [K04467; EC 2.7.11.10]
- 109644018: inhibitor of nuclear factor kappa-B kinase subunit alpha-like [K04467; EC 2.7.11.10]
- ikbkb (109637101): inhibitor of nuclear factor kappa-B kinase subunit beta [K07209; EC 2.7.11.10]
- 109632273: NF-kappa-B inhibitor alpha-like [K04734]
- nfkbiab (109628166): NF-kappa-B inhibitor alpha-like [K04734]
- nfkb1 (109644052): nuclear factor NF-kappa-B p105 subunit-like [K02580]
- rela (109637639): putative transcription factor p65 homolog isoform X1 [K04735]
- traf2a (109633912): TNF receptor-associated factor 2-like isoform X1 [K03173; EC 2.3.2.27]
- traf2b (109626283): TNF receptor-associated factor 2-like [K03173; EC 2.3.2.27]
- 109625941: TNF receptor-associated factor 2-like [K03173; EC 2.3.2.27]
- map3k7 (109632517): mitogen-activated protein kinase kinase kinase 7 isoform X1 [K04427; EC 2.7.11.25]
- 109628158: mitogen-activated protein kinase kinase kinase 7-like isoform X1 [K04427; EC 2.7.11.25]
- traf6 (109637261): TNF receptor-associated factor 6 [K03175; EC 2.3.2.27]
- mapk9 (109626552): mitogen-activated protein kinase 9-like [K04440; EC 2.7.11.24]
- mapk8b (109626878): mitogen-activated protein kinase 8 isoform X1 [K04440; EC 2.7.11.24]
- mapk8a (109633007): mitogen-activated protein kinase 8-like isoform X1 [K04440; EC 2.7.11.24]
- mapk10 (109626434): mitogen-activated protein kinase 10 [K04440; EC 2.7.11.24]
- mapk14a (109630822): mitogen-activated protein kinase 14A-like isoform X1 [K04441; EC 2.7.11.24]
- mapk11 (109632714): mitogen-activated protein kinase 14-like [K04441; EC 2.7.11.24]
- 109632715: mitogen-activated protein kinase 12-like [K04441; EC 2.7.11.24]
- mapk14b (109629252): mitogen-activated protein kinase 14A [K04441; EC 2.7.11.24]
- 109630593: mitogen-activated protein kinase 14B-like [K04441; EC 2.7.11.24]
- mapk13 (109630994): mitogen-activated protein kinase 13-like [K04441; EC 2.7.11.24]
- mapk12a (109638988): mitogen-activated protein kinase 12-like [K04441; EC 2.7.11.24]
- cxcl8a (109637777): interleukin-8-like isoform X1 [K10030]
- 109634687: interleukin-8-like isoform X1 [K10030]
- tnfa (109640782): tumor necrosis factor-like [K03156]
- 109638746: interleukin-12 subunit alpha-like [K05406]
- il12a (109630380): uncharacterized protein LOC109630380 [K05406]
- il12bb (109635772): interleukin-12 subunit beta-like [K05425]
- il12ba (109624692): interleukin-12 subunit beta isoform X1 [K05425]
- il12b2 (109636980): interleukin-12 subunit beta-like [K05425]
- 109624870: C-X-C motif chemokine 10-like [K12671]
- 109639103: C-X-C motif chemokine 11-like [K12671]
- adar (109633429): double-stranded RNA-specific adenosine deaminase [K12968; EC 3.5.4.37]
- trim25 (109627514): E3 ubiquitin/ISG15 ligase TRIM25 isoform X1 [K10652; EC 2.3.2.27]
- 109627517: E3 ubiquitin/ISG15 ligase TRIM25-like [K10652; EC 2.3.2.27]
- ftr86 (109642962): E3 ubiquitin/ISG15 ligase TRIM25-like [K10652; EC 2.3.2.27]
- 109645163: E3 ubiquitin/ISG15 ligase TRIM25-like isoform X1 [K10652; EC 2.3.2.27]
- 109642663: E3 ubiquitin/ISG15 ligase TRIM25-like [K10652; EC 2.3.2.27]
- 109630476: E3 ubiquitin-protein ligase Midline-1-like [K10652; EC 2.3.2.27]
- cyldl (109642522): ubiquitin carboxyl-terminal hydrolase CYLD-like [K08601; EC 3.4.19.12]
- cyld3 (109646587): ubiquitin carboxyl-terminal hydrolase CYLD-like [K08601; EC 3.4.19.12]
- cyld (109625090): ubiquitin carboxyl-terminal hydrolase CYLD isoform X1 [K08601; EC 3.4.19.12]
- cyld2 (109629023): ubiquitin carboxyl-terminal hydrolase CYLD-like [K08601; EC 3.4.19.12]
- atg5 (109633537): autophagy protein 5 isoform X1 [K08339]
- atg12 (109633349): ubiquitin-like protein ATG12 [K08336]
- nlrx1 (109630230): NLR family member X1 isoform X1 [K12653]
- sting1 (109626281): stimulator of interferon genes protein isoform X1 [K12654]
- otud5a (109646208): OTU domain-containing protein 5 [K12655; EC 3.4.19.12]
- sike1 (109630479): suppressor of IKBKE 1 [K12656]
- ddx3xa (109640934): ATP-dependent RNA helicase DDX3X-like isoform X1 [K11594; EC 5.6.2.7]
- ddx3xb (109640088): ATP-dependent RNA helicase DDX3X-like isoform X1 [K11594; EC 5.6.2.7]
- pin1 (109639587): peptidyl-prolyl cis-trans isomerase NIMA-interacting 1 [K09578; EC 5.2.1.8]
- tkfc (109646508): triokinase/FMN cyclase [K00863; EC 2.7.1.28, 2.7.1.29, 4.6.1.15]

Compounds on the reference map, across all species:
RNA

Related pathways:
- MAPK signaling pathway; Ubiquitin mediated proteolysis; Apoptosis
